Organism: Vescimonas fastidiosa. Proteins placed by automatic annotation (unreviewed entries).

Other members. Genes: efp (MM35RIKEN_07660, A0A810PRT8)

Pathway: polypeptide chain elongation (protein biosynthesis) in Vescimonas fastidiosa.
